Organism: Setaria viridis
Source: MapMan bin assignment (PLAZA 5.0)

Arabinogalactan-protein (50):
LOC117836329, LOC117836334, LOC117836710, LOC117836862, LOC117837183, LOC117837521, LOC117837649, LOC117837763, LOC117839078, LOC117839982, LOC117840167, LOC117841037, LOC117842150, LOC117842448, LOC117842576, LOC117842847, LOC117843082, LOC117843557, LOC117844909, LOC117845722, LOC117845723, LOC117846169, LOC117846170, LOC117847135, LOC117849949,
LOC117850367, LOC117850699, LOC117850869, LOC117852715, LOC117853761, LOC117854056, LOC117854749, LOC117855482, LOC117856715, LOC117857100, LOC117857317, LOC117857878, LOC117859556, LOC117859958, LOC117860597, LOC117860967, LOC117861286, LOC117862100, LOC117862596, LOC117862740, LOC117863178, LOC117864747, LOC117865441, Sevir.2G443000, Sevir.9G515900

Extensin (14):
- LOC117834630 (uncharacterized LOC117834630)
- LOC117836491 (leucine-rich repeat extensin-like protein 6)
- LOC117838902 (leucine-rich repeat extensin-like protein 6)
- LOC117839739 (arabinosyltransferase XEG113)
- LOC117839894 (arabinosyltransferase RRA3)
- LOC117843942 (leucine-rich repeat extensin-like protein 4)
- LOC117845789 (arabinosyltransferase RRA3)
- LOC117849898 (leucine-rich repeat extensin-like protein 4)
- LOC117852190 (uncharacterized LOC117852190)
- LOC117856268 (pollen-specific leucine-rich repeat extensin-like protein 2)
- LOC117857924 (leucine-rich repeat extensin-like protein 4)
- LOC117858065 (peptidyl serine alpha-galactosyltransferase)
- LOC117859332 (leucine-rich repeat extensin-like protein 4)
- LOC117865433 (uncharacterized LOC117865433)

MapMan bin: Cell wall organisation > cell wall proteins > hydroxyproline-rich glycoprotein activities
Identifier: 21.4.1
Parent bin: Cell wall organisation > cell wall proteins
Child terms with annotated genes: Cell wall organisation > cell wall proteins > hydroxyproline-rich glycoprotein activities > arabinogalactan-protein activities (50); Cell wall organisation > cell wall proteins > hydroxyproline-rich glycoprotein activities > extensin activities (14)
